Formaldehyde degradation in Fusarium acutatum

Class: One-carbon metabolism. Proteins placed by automatic annotation (unreviewed entries).

Sub-pathway: formate from formaldehyde (glutathione route)
Step 1 of 3: S-(hydroxymethyl)glutathione synthase (EC 4.4.1.22). Genes: FACUT_6028 (A0A8H4JU60)
  S-(hydroxymethyl)glutathione = glutathione + formaldehyde [RHEA:22488]
